# Phytohormone action > gibberellin > modification and degradation > gibberellin 2-oxidase (Ga2-Ox)

Organism: Elaeis guineensis
Source: MapMan bin assignment (PLAZA 5.0)

Genes assigned to this bin (7):
p5.00_sc00025_p0137 p5.00_sc00065_p0065 p5.00_sc00001_p0228 p5.00_sc00033_p0205 p5.00_sc00135_p0079 p5.00_sc00116_p0113 p5.00_sc00007_p0226

Identifier: 11.6.3.4
Parent bin: Phytohormone action > gibberellin > modification and degradation
